Organism: Vanilla planifolia
Source: MapMan bin assignment (PLAZA 5.0)

Plastid nucleoid-associated activities (2):
HPP92_002022, HPP92_027826

MapMan bin: Chromatin organisation > organelle machinery
Identifier: 12.6
Parent bin: Chromatin organisation
Child terms with annotated genes: Chromatin organisation > organelle machinery > plastid nucleoid-associated activities (2)
